Organism: Manihot esculenta
Source: CassavaCyc enzyme list, placed on PMN pathways by enzyme name (computationally predicted pathway/genome database)

Steps:
1. glycerone phosphate + NADH + H+ => sn-glycerol 3-phosphate + NAD+ (EC 1.1.1.8)
   enzyme: Glycerol-3-phosphate dehydrogenase, encoded by Manes.10G050100, Manes.07G133156
   enzyme: glycerol 3-phosphate dehydrogenase, encoded by Manes.15G153800, Manes.11G001800, Manes.09G019200, Manes.07G142700, Manes.08G052200
   follows step 2
2. an electron-transfer quinone + sn-glycerol 3-phosphate [in] => an electron-transfer quinol + glycerone phosphate [in] (EC 1.1.5.3; location: inner membrane (sensu Gram-negative Bacteria))
   no enzyme is linked to this step in the database

Genes (7): Manes.10G050100, Manes.15G153800, Manes.11G001800, Manes.09G019200, Manes.07G133156, Manes.07G142700, Manes.08G052200

Pathway name: glycerol-3-phosphate shuttle

Identifier: PWY-6118
Synonyms: G3P shuttle; glycerol-3-P shuttle
Pathway class: Other
Linked pathways: glycerone phosphate -> glycolysis I (from glucose 6-phosphate)
Evidence in the reference record: computational, experimental
References: PMID 2719977

Summary (from the reference record of this pathway):
The rates of oxidation and reduction of NAD and NADH must be balanced for the continuation of both catabolism and anabolism. NADH, produced in the cytosol during glycolysis, need to be oxidized to NAD+. The net NADH oxidation process in the cell occurs primarily via mitochondrial respiration. However, NADH cannot traverse the inner mitochondrial membrane [PMID 16661409]. Therefore, cytosolic reducing equivalents must be transferred to the mitochondria through metabolite shuttles that operate between the two compartments. One such shuttle is the glycerol-3-phosphate shuttle (G3P shuttle). This shuttle involves the combined actions of a cytoplasmic glycerol-3-phosphate dehydrogenase (NAD+) (EC 1.1.1.8) and a FAD-dependent mitochondrial glycerol-3-phosphate dehydrogenase (EC 1.1.5.3). The cytosolic enzyme consumes NADH during the conversion of dihydroxyacetone phosphate to sn-glycerol-3-phosphate, which can pass through the permeable mitochondrial outer membrane. sn-glycerol-3-phosphate is then reoxidized to dihydroxyacetone phosphate at the outer surface of the inner mitochondrial membrane by the mitochondrial FAD-dependent enzyme, which donates the electrons to the mitochondrial quinone pool. The dihydroxyacetone phosphate is subsequently channeled back to the cytosol. The shuttle operates in yeast, animals and plants [PMID 16415206].
